N-acetylneuraminate metabolism in Bubo bubo

Class: Amino-sugar metabolism. Proteins placed by automatic annotation (unreviewed entries).

Member: N-acylneuraminate cytidylyltransferase (EC 2.7.7.43). Genes: ENSBOBG00000003728.1 (A0A8C0EN36)
  an N-acylneuraminate + CTP = a CMP-N-acyl-beta-neuraminate + diphosphate [RHEA:11344]
